# Rap1 signaling pathway - Odobenus rosmarus divergens (Pacific walrus)
KEGG pathway oro04015
Organism: Odobenus rosmarus divergens (Pacific walrus) (Eukaryotes > Animals > Mammals > Carnivora)
Genes are placed on KEGG's reference pathway by orthology. The organism may not use every step.
Class: Environmental Information Processing > Signal transduction

[Interactions and regulation (reference wiring, genes placed by orthology)]
  DRD2/CNR1 activates GNAI3 group (GNAI3, GNAI2, GNAI1, GNAO1).
  Calcium cation binds CALM2 group (CALM2, CALML6, CALM3, CALML3, CALML5, CALM1, CALML4, 101372085 [CALM], 101373722 [CALM], 101386691 [CALM]).
  CALM2 group activates ADCY1 group (ADCY1, ADCY2, ADCY3, ADCY4, ADCY5, ADCY6, ADCY7, ADCY8, ADCY9).
  ADCY1 group activates 3',5'-Cyclic AMP.
  3',5'-Cyclic AMP activates RAPGEF3/RAPGEF4.
  RAPGEF3/RAPGEF4 activates RAP1A/RAP1B.
  MRAS inhibits RAPGEF5.
  RAPGEF5 activates RAP1A/RAP1B.
  GDP binds RAP1A/RAP1B.
  DOCK4 activates RAP1A/RAP1B.
  RAP1GAP activates RAP1A/RAP1B.
  RAP1A/RAP1B activates APBB1IP, ARAP3, the complex of SRC + FARP2, the complex of VAV2/VAV3/VAV1 + TIAM1, AFDN, KRIT1, RGS14, RASSF5, PRKD3/PRKD2/PRKD1, BRAF, MAP2K3/MAP2K6, PIK3CA group (PIK3CA, PIK3CB, PIK3CD, PIK3R1, PIK3R2, PIK3R3) and PLCE1.
  RAP1A/RAP1B inhibits ID1 and RALGDS.
  RALGDS activates RALA/RALB and RAC1 group (RAC1, RAC2, RAC3, 101366544 [RAC1]).
  ID1 inhibits THBS1.
  ARAP3 activates RHOA.
  RHOA activates ACTB.
  APBB1IP activates TLN2/TLN1, PFN4 group (PFN4, PFN3, PFN2, PFN1, 101371877 [PFN]) and VASP/ENAH/EVL.
  TLN2/TLN1 activates ITGA2B/ITGB3.
  VASP/ENAH/EVL activates ACTB.
  PFN4 group activates ACTB.
  The complex of SRC + FARP2 activates CDC42.
  CDC42 activates ACTB and the complex of PRKCZ/PRKCI + PARD6G/PARD6B/PARD6A + PARD3.
  RASSF5 activates ITGAL group (ITGAL, ITGAM, ITGB2, ITGB1).
  RGS14 activates ITGAL group.
  KRIT1 activates CTNNB1.
  CTNNB1 activates CDH1.
  AFDN activates CTNND1.
  AFDN inhibits SIPA1.
  SIPA1 activates RAP1A/RAP1B.
  CTNND1 activates CDH1.
  The complex of VAV2/VAV3/VAV1 + TIAM1 activates RAC1 group.
  RAC1 group activates the complex of PRKCZ/PRKCI + PARD6G/PARD6B/PARD6A + PARD3.
  PIK3CA group activates AKT2/AKT3/AKT1.
  MAP2K3/MAP2K6 activates MAPK13 group (MAPK13, MAPK14, MAPK11, MAPK12).
  BRAF activates MAP2K1/MAP2K2.
  MAP2K1/MAP2K2 activates MAPK1/MAPK3 by phosphorylation.
  PRKD3/PRKD2/PRKD1 activates ITGAL group.
  F2R group (F2R, F2RL3, P2RY1, LPAR1, LPAR2, LPAR3, LPAR4, LPAR5, ADORA2A, ADORA2B) activates GNAS/105757053 [GNAS] and GNAQ.
  GNAQ activates PLCB3 group (PLCB3, PLCB2, PLCB4, PLCB1).
  PLCB3 group activates Diacylglycerol and Calcium cation.
  Calcium cation activates RASGRP2.
  RASGRP2 activates RAP1A/RAP1B.
  Diacylglycerol activates RASGRP3.
  RASGRP3 activates RAP1A/RAP1B.
  GNAS/105757053 [GNAS] activates ADCY1 group.
  SIPA1L1 activates RAP1A/RAP1B.
  SIPA1L2 activates RAP1A/RAP1B.
  EGF group (EGF, FGF1, FGF2, FGF6, FGF16, FGF10, FGF4, FGF8, FGF7, FGF17, FGF18, FGF20, FGF9, FGF22, FGF5, FGF3, FGF19, FGF21, FGF23, NGF, INS, IGF1, PDGFA, PDGFB, PDGFD, PDGFC, CSF1, KITLG, VEGFA, VEGFB, PGF, VEGFD, VEGFC, HGF, ANGPT1, ANGPT2, ANGPT4, EFNA5, EFNA1, EFNA3, EFNA4, EFNA2) activates EGFR group (EGFR, FGFR1, FGFR2, FGFR3, FGFR4, NGFR, INSR, IGF1R, PDGFRA, PDGFRB, CSF1R, KIT, FLT1, FLT4, KDR, MET, TEK, EPHA2).
  EGFR group activates PLCB3 group and CRKL/CRK.
  CRKL/CRK activates RAPGEF1.
  RAPGEF1 activates RAP1A/RAP1B.
  CDH1 activates RAPGEF1.
  BCAR1 activates CRKL/CRK.
  CTNNB1 activates MAGI1/MAGI2/MAGI3.
  MAGI1/MAGI2/MAGI3 activates RAPGEF2/RAPGEF6.
  RAPGEF2/RAPGEF6 activates RAP1A/RAP1B.
  LAT activates the complex of LCP2 + FYB1 + SKAP1.
  PLCG1 activates Diacylglycerol and Calcium cation.
  Diacylglycerol activates PRKCA/PRKCB/PRKCG.
  PRKCA/PRKCB/PRKCG activates PRKD3/PRKD2/PRKD1.
  PRKD3/PRKD2/PRKD1 activates RAP1A/RAP1B.
  The complex of LCP2 + SKAP1 activates RAP1A/RAP1B.
  GTP binds RAP1A/RAP1B.
  HRAS group (HRAS, KRAS, NRAS, RRAS, 101367134 [HRAS]) activates BRAF, RAF1 and PLCE1.
  HRAS group binds GTP.
  RAF1 activates MAP2K1/MAP2K2.

[Genes]
  PIK3CA (101370689): phosphatidylinositol 4,5-bisphosphate 3-kinase catalytic subunit alpha isoform [K00922; EC 2.7.1.153]
  PIK3CB (101385241): phosphatidylinositol 4,5-bisphosphate 3-kinase catalytic subunit beta isoform isoform X1 [K00922; EC 2.7.1.153]
  PIK3CD (101385267): phosphatidylinositol 4,5-bisphosphate 3-kinase catalytic subunit delta isoform [K00922; EC 2.7.1.153]
  PLCG1 (101380728): 1-phosphatidylinositol 4,5-bisphosphate phosphodiesterase gamma-1 isoform X2 [K01116; EC 3.1.4.11]
  CTNNB1 (101378737): catenin beta-1 isoform X1 [K02105]
  CALM2 (101366685): calmodulin isoform X1 [K02183]
  CALML6 (101370824): calmodulin-like protein 6 [K02183]
  CALM3 (101371788): calmodulin [K02183]
  101372085: calmodulin-A-like [K02183]
  101373722: calmodulin-alpha-like [K02183]
  CALML3 (101376265): calmodulin-like protein 3 [K02183]
  CALML5 (101376564): calmodulin-like protein 5 [K02183]
  CALM1 (101379187): calmodulin isoform X1 [K02183]
  CALML4 (101384567): LOW QUALITY PROTEIN: calmodulin-like protein 4 [K02183]
  101386691: calmodulin-like [K02183]
  NGF (101384791): beta-nerve growth factor [K02582]
  NGFR (101365058): tumor necrosis factor receptor superfamily member 16 [K02583]
  PIK3R1 (101370100): phosphatidylinositol 3-kinase regulatory subunit alpha isoform X1 [K02649]
  PIK3R2 (101371800): phosphatidylinositol 3-kinase regulatory subunit beta [K02649]
  PIK3R3 (101374787): phosphatidylinositol 3-kinase regulatory subunit gamma [K02649]
  PRKCA (101386060): protein kinase C alpha type [K02677; EC 2.7.11.13]
  101367134: GTPase HRas-like [K02833]
  HRAS (101372786): GTPase HRas isoform X1 [K02833]
  F2R (101364644): proteinase-activated receptor 1 [K03914]
  DRD2 (101363015): D(2) dopamine receptor isoform X1 [K04145]
  F2RL3 (101369923): proteinase-activated receptor 4 isoform X2 [K04236]
  PARD3 (101375042): partitioning defective 3 homolog isoform X2 [K04237]
  ADORA2A (101380968): adenosine receptor A2a [K04266]
  ADORA2B (101362544): adenosine receptor A2b [K04267]
  P2RY1 (101373272): P2Y purinoceptor 1 [K04270]
  LPAR4 (101363180): lysophosphatidic acid receptor 4 [K04275]
  CNR1 (101365494): cannabinoid receptor 1 isoform X1 [K04277]
  LPAR1 (101371767): lysophosphatidic acid receptor 1 isoform X1 [K04289]
  LPAR2 (101363634): lysophosphatidic acid receptor 2 [K04291]
  LPAR3 (101363176): lysophosphatidic acid receptor 3 [K04294]
  RAPGEF4 (101382059): rap guanine nucleotide exchange factor 4 isoform X1 [K04351]
  RAP1A (101375466): ras-related protein Rap-1A [K04353]
  EGF (101377629): LOW QUALITY PROTEIN: pro-epidermal growth factor [K04357]
  FGF6 (101364070): fibroblast growth factor 6 [K04358]
  FGF16 (101366655): fibroblast growth factor 16 [K04358]
  FGF10 (101366748): fibroblast growth factor 10 [K04358]
  FGF4 (101370946): fibroblast growth factor 4 [K04358]
  FGF8 (101373546): fibroblast growth factor 8 isoform X1 [K04358]
  FGF7 (101377940): fibroblast growth factor 7 isoform X1 [K04358]
  FGF17 (101379430): fibroblast growth factor 17 isoform X1 [K04358]
  FGF18 (101379461): fibroblast growth factor 18 [K04358]
  FGF20 (101379943): fibroblast growth factor 20 [K04358]
  FGF9 (101381072): fibroblast growth factor 9 [K04358]
  FGF22 (101382205): fibroblast growth factor 22 [K04358]
  FGF5 (101382345): fibroblast growth factor 5 isoform X1 [K04358]
  FGF3 (101385349): fibroblast growth factor 3 [K04358]
  PDGFA (101386160): platelet-derived growth factor subunit A isoform X1 [K04359]
  EGFR (101386858): epidermal growth factor receptor isoform X2 [K04361; EC 2.7.10.1]
  FGFR1 (101364849): fibroblast growth factor receptor 1 [K04362; EC 2.7.10.1]
  PDGFRA (101372359): platelet-derived growth factor receptor alpha [K04363; EC 2.7.10.1]
  BRAF (101377465): serine/threonine-protein kinase B-raf [K04365; EC 2.7.11.1]
  RAF1 (101372149): RAF proto-oncogene serine/threonine-protein kinase isoform X2 [K04366; EC 2.7.11.1]
  MAP2K1 (101365373): dual specificity mitogen-activated protein kinase kinase 1 isoform X1 [K04368; EC 2.7.12.2]
  MAP2K2 (101376586): dual specificity mitogen-activated protein kinase kinase 2 [K04369; EC 2.7.12.2]
  MAPK1 (101372573): mitogen-activated protein kinase 1 isoform X1 [K04371; EC 2.7.11.24]
  MAPK3 (101382213): mitogen-activated protein kinase 3 isoform X1 [K04371; EC 2.7.11.24]
  101366544: LOW QUALITY PROTEIN: ras-related C3 botulinum toxin substrate 1-like [K04392]
  RAC1 (101378519): ras-related C3 botulinum toxin substrate 1 isoform X1 [K04392]
  CDC42 (101364638): cell division control protein 42 homolog isoform X1 [K04393]
  MAP2K3 (101378651): dual specificity mitogen-activated protein kinase kinase 3 [K04432; EC 2.7.12.2]
  MAP2K6 (101382167): dual specificity mitogen-activated protein kinase kinase 6 [K04433; EC 2.7.12.2]
  CRKL (101369015): crk-like protein [K04438]
  CRK (101384062): adapter molecule crk isoform X1 [K04438]
  MAPK13 (101377143): mitogen-activated protein kinase 13 isoform X1 [K04441; EC 2.7.11.24]
  MAPK14 (101377430): mitogen-activated protein kinase 14 isoform X1 [K04441; EC 2.7.11.24]
  MAPK11 (101382259): mitogen-activated protein kinase 11 isoform X1 [K04441; EC 2.7.11.24]
  MAPK12 (101382558): mitogen-activated protein kinase 12 [K04441; EC 2.7.11.24]
  AKT2 (101374757): RAC-beta serine/threonine-protein kinase isoform X1 [K04456; EC 2.7.11.1]
  AKT3 (101382320): RAC-gamma serine/threonine-protein kinase isoform X1 [K04456; EC 2.7.11.1]
  AKT1 (101383166): RAC-alpha serine/threonine-protein kinase isoform X1 [K04456; EC 2.7.11.1]
  RHOA (101383468): transforming protein RhoA isoform X1 [K04513]
  INS (101383590): insulin [K04526]
  INSR (101363371): insulin receptor isoform X1 [K04527; EC 2.7.10.1]
  GNAO1 (101376297): guanine nucleotide-binding protein G(o) subunit alpha isoform X1 [K04534]
  GNAI3 (101367568): guanine nucleotide-binding protein G(k) subunit alpha [K04630]
  GNAI2 (101367936): guanine nucleotide-binding protein G(i) subunit alpha-2 isoform X1 [K04630]
  GNAI1 (101376186): guanine nucleotide-binding protein G(i) subunit alpha-1 isoform X1 [K04630]
  GNAS (101364060): guanine nucleotide-binding protein G(s) subunit alpha isoforms XLas isoform X1 [K04632]
  105757053: neuroendocrine secretory protein 55 [K04632]
  GNAQ (101384596): guanine nucleotide-binding protein G(q) subunit alpha [K04634]
  ID1 (101379674): DNA-binding protein inhibitor ID-1 [K04680]
  IGF1R (101386211): insulin-like growth factor 1 receptor [K05087; EC 2.7.10.1]
  PDGFRB (101374793): platelet-derived growth factor receptor beta isoform X1 [K05089; EC 2.7.10.1]
  CSF1R (101374504): macrophage colony-stimulating factor 1 receptor [K05090; EC 2.7.10.1]
  KIT (101372059): mast/stem cell growth factor receptor Kit isoform X7 [K05091; EC 2.7.10.1]
  FGFR2 (101381278): fibroblast growth factor receptor 2 isoform X2 [K05093; EC 2.7.10.1]
  FGFR3 (101381434): fibroblast growth factor receptor 3 isoform X1 [K05094; EC 2.7.10.1]
  FGFR4 (101381264): fibroblast growth factor receptor 4 isoform X2 [K05095; EC 2.7.10.1]
  FLT1 (101383542): vascular endothelial growth factor receptor 1 [K05096; EC 2.7.10.1]
  FLT4 (101382368): vascular endothelial growth factor receptor 3 [K05097; EC 2.7.10.1]
  KDR (101371459): vascular endothelial growth factor receptor 2 [K05098; EC 2.7.10.1]
  MET (101365730): hepatocyte growth factor receptor [K05099; EC 2.7.10.1]
  EPHA2 (101383361): ephrin type-A receptor 2 [K05103; EC 2.7.10.1]
  TEK (101367636): angiopoietin-1 receptor isoform X1 [K05121; EC 2.7.10.1]
  GRIN1 (101368224): glutamate receptor ionotropic, NMDA 1 isoform X1 [K05208]
  GRIN2A (101378928): glutamate receptor ionotropic, NMDA 2A [K05209]
  GRIN2B (101365544): glutamate receptor ionotropic, NMDA 2B [K05210]
  VEGFA (101363442): vascular endothelial growth factor A [K05448]
  VEGFD (101372364): vascular endothelial growth factor D [K05449]
  VEGFC (101375487): vascular endothelial growth factor C [K05449]
  PDGFD (101363701): platelet-derived growth factor D [K05450]
  PDGFC (101378889): platelet-derived growth factor C [K05450]
  CSF1 (101365427): macrophage colony-stimulating factor 1 isoform X1 [K05453]
  IGF1 (101386334): insulin-like growth factor I isoform X1 [K05459]
  HGF (101373766): hepatocyte growth factor isoform X1 [K05460]
  KITLG (101378811): kit ligand isoform X1 [K05461]
  EFNA5 (101362498): ephrin-A5 [K05462]
  EFNA1 (101369919): ephrin-A1 isoform X1 [K05462]
  EFNA3 (101370418): ephrin-A3 isoform X1 [K05462]
  EFNA4 (101370908): ephrin-A4 isoform X2 [K05462]
  EFNA2 (101374175): ephrin-A2 [K05462]
  ANGPT1 (101373650): angiopoietin-1 isoform X1 [K05465]
  ANGPT2 (101366974): angiopoietin-2 isoform X1 [K05466]
  ANGPT4 (101371627): angiopoietin-4 [K05467]
  MAGI2 (101383629): membrane-associated guanylate kinase, WW and PDZ domain-containing protein 2 [K05629]
  MAGI1 (101376364): membrane-associated guanylate kinase, WW and PDZ domain-containing protein 1 isoform X1 [K05631]
  CDH1 (101375608): cadherin-1 [K05689]
  CTNND1 (101367575): catenin delta-1 isoform X1 [K05690]
  ACTB (101375328): actin, cytoplasmic 1 isoform X2 [K05692]
  AFDN (101377207): afadin isoform X1 [K05702]
  SRC (101368668): proto-oncogene tyrosine-protein kinase Src [K05704; EC 2.7.10.2]
  ITGAL (101370679): integrin alpha-L [K05718]
  ITGB1 (101385291): integrin beta-1 isoform X1 [K05719]
  BCAR1 (101364349): breast cancer anti-estrogen resistance protein 1 isoform X1 [K05726]
  VAV2 (101363849): guanine nucleotide exchange factor VAV2 isoform X1 [K05730]
  VAV3 (101366888): guanine nucleotide exchange factor VAV3 isoform X1 [K05730]
  VAV1 (101383637): proto-oncogene vav isoform X2 [K05730]
  TIAM1 (101365424): T-lymphoma invasion and metastasis-inducing protein 1 isoform X1 [K05731]
  ENAH (101374644): enabled [K05746]
  PFN4 (101371057): profilin-4 [K05759]
  101371877: profilin-2-like [K05759]
  PFN3 (101378166): profilin-3 [K05759]
  PFN2 (101380509): profilin-2 isoform X1 [K05759]
  PFN1 (101386277): profilin-1 [K05759]
  PLCB3 (101375710): 1-phosphatidylinositol 4,5-bisphosphate phosphodiesterase beta-3 isoform X1 [K05858; EC 3.1.4.11]
  PLCB2 (101379806): 1-phosphatidylinositol 4,5-bisphosphate phosphodiesterase beta-2 [K05858; EC 3.1.4.11]
  PLCB4 (101386162): 1-phosphatidylinositol 4,5-bisphosphate phosphodiesterase beta-4 isoform X2 [K05858; EC 3.1.4.11]
  PLCB1 (101386750): 1-phosphatidylinositol 4,5-bisphosphate phosphodiesterase beta-1 isoform X1 [K05858; EC 3.1.4.11]
  PLCE1 (101367598): 1-phosphatidylinositol 4,5-bisphosphate phosphodiesterase epsilon-1 isoform X1 [K05860; EC 3.1.4.11]
  PRKCI (101364448): protein kinase C iota type isoform X2 [K06069; EC 2.7.11.13]
  PRKD3 (101364338): serine/threonine-protein kinase D3 [K06070; EC 2.7.11.13]
  PRKD2 (101370701): serine/threonine-protein kinase D2 isoform X2 [K06070; EC 2.7.11.13]
  PRKD1 (101386779): serine/threonine-protein kinase D1 [K06070; EC 2.7.11.13]
  FARP2 (101368384): FERM, RhoGEF and pleckstrin domain-containing protein 2 [K06082]
  PARD6G (101370974): partitioning defective protein 6 [K06093]
  PARD6B (101378400): partitioning defective protein 6 [K06093]
  PARD6A (101385545): partitioning defective protein 6 [K06093]
  MAGI3 (101369217): membrane-associated guanylate kinase-related [K06112]
  TLN2 (101371237): talin-2 isoform X2 [K06271]
  TLN1 (101383234): talin-1 [K06271]
  VASP (101378347): vasodilator-stimulated phosphoprotein isoform X1 [K06274]
  RAPGEF1 (101367883): rap guanine nucleotide exchange factor 1 [K06277]
  ITGAM (101374774): integrin alpha-M [K06461]
  ITGB2 (101383612): integrin beta-2 [K06464]
  ITGA2B (101369639): integrin alpha-IIb isoform X1 [K06476]
  ITGB3 (101369957): integrin beta-3 [K06493]
  LCP2 (101382270): lymphocyte cytosolic protein 2 [K07361]
  LAT (101383652): linker for activation of T-cells family member 1 [K07362]
  KRAS (101370458): GTPase KRas isoform X2 [K07827]
  NRAS (101363525): GTPase NRas [K07828]
  RRAS (101385933): ras-related protein R-Ras [K07829]
  MRAS (101362579): ras-related protein M-Ras [K07831]
  RALA (101364360): ras-related protein Ral-A [K07834]
  RALB (101379049): ras-related protein Ral-B [K07835]
  RAP1B (101383971): ras-related protein Rap-1b isoform X1 [K07836]
  RAC2 (101385830): ras-related C3 botulinum toxin substrate 2 [K07860]
  RAC3 (101374128): ras-related C3 botulinum toxin substrate 3 [K07861]
  SIPA1 (101381515): signal-induced proliferation-associated protein 1 isoform X1 [K08013]
  RAPGEF3 (101371953): rap guanine nucleotide exchange factor 3 isoform X1 [K08014]
  RASSF5 (101367106): ras association domain-containing protein 5 isoform X1 [K08015]
  RAPGEF2 (101373494): rap guanine nucleotide exchange factor 2 isoform X2 [K08018]
  RAPGEF5 (101377575): Rap guanine nucleotide exchange factor 5 [K08019]
  RAPGEF6 (101378373): Rap guanine nucleotide exchange factor 6 [K08020]
  ADCY1 (101379158): adenylate cyclase type 1 [K08041; EC 4.6.1.1]
  ADCY2 (101365382): adenylate cyclase type 2 [K08042; EC 4.6.1.1]
  ADCY3 (101368682): adenylate cyclase type 3 [K08043; EC 4.6.1.1]
  ADCY4 (101374313): adenylate cyclase type 4 [K08044; EC 4.6.1.1]
  ADCY5 (101380824): adenylate cyclase type 5 [K08045; EC 4.6.1.1]
  ADCY6 (101373816): adenylate cyclase type 6 isoform X1 [K08046; EC 4.6.1.1]
  ADCY7 (101377421): adenylate cyclase type 7 [K08047; EC 4.6.1.1]
  ADCY8 (101370350): adenylate cyclase type 8 isoform X1 [K08048; EC 4.6.1.1]
  ADCY9 (101364108): adenylate cyclase type 9 [K08049; EC 4.6.1.1]
  LPAR5 (101377363): lysophosphatidic acid receptor 5 [K08390]
  RALGDS (101386629): ral guanine nucleotide dissociation stimulator isoform X1 [K08732]
  RASGRP2 (101369676): RAS guanyl-releasing protein 2 [K12361]
  RASGRP3 (101371588): ras guanyl-releasing protein 3 isoform X1 [K12362]
  ARAP3 (101366666): arf-GAP with Rho-GAP domain, ANK repeat and PH domain-containing protein 3 [K12490]
  THBS1 (101376329): thrombospondin-1 isoform X1 [K16857]
  VEGFB (101377548): vascular endothelial growth factor B [K16858]
  PGF (101369724): placenta growth factor [K16859]
  PDGFB (101370194): platelet-derived growth factor subunit B isoform X2 [K17386]
  DOCK4 (101367803): dedicator of cytokinesis protein 4 [K17697]
  FYB1 (101376339): FYN binding protein [K17698]
  SKAP1 (101363584): src kinase associated phosphoprotein 1 [K17699]
  RAP1GAP (101362483): RAP1 GTPase activating protein 1 [K17700]
  SIPA1L1 (101385082): signal-induced proliferation-associated 1 like protein 1 [K17701]
  SIPA1L2 (101366807): signal-induced proliferation-associated 1 like protein 2 [K17702]
  SIPA1L3 (101368992): signal-induced proliferation-associated 1 like protein 3 [K17703]
  APBB1IP (101368433): amyloid beta A4 precursor protein-binding family B member 1-interacting protein [K17704]
  KRIT1 (101381423): krev interaction trapped protein 1 isoform X2 [K17705]
  RGS14 (101378745): regulator of G-protein signaling 14 [K17706]
  FGF1 (101363195): fibroblast growth factor 1 isoform X1 [K18496]
  FGF2 (101369428): LOW QUALITY PROTEIN: fibroblast growth factor 2 [K18497]
  PRKCZ (101380706): protein kinase C zeta type [K18952; EC 2.7.11.13]
  PRKCB (101380879): protein kinase C beta type isoform X1 [K19662; EC 2.7.11.13]
  PRKCG (101363254): protein kinase C gamma type isoform X1 [K19663; EC 2.7.11.13]
  FGF23 (101363779): fibroblast growth factor 23 [K22428]
  FGF21 (101373782): fibroblast growth factor 21 [K22429]
  FGF19 (101385649): fibroblast growth factor 19 [K22603]
  EVL (101366352): Ena/VASP-like protein [K23487]
